# Viral life cycle - HIV-1 - Marinobacter alkaliphilus
KEGG pathway mall03250
Organism: Marinobacter alkaliphilus (Prokaryotes > Bacteria > other Gammaproteobacteria > Marinobacter)
Genes are placed on KEGG's reference pathway by orthology. The organism may not use every step.
Class: Genetic Information Processing > Information processing in viruses

Genes:
  PBN92_10755: peptidylprolyl isomerase [K03767; EC 5.2.1.8]
